Glycerol degradation via glycerol kinase pathway in Caldibacillus debilis GB1

Class: Polyol metabolism. Proteins placed by automatic annotation (unreviewed entries).

Sub-pathway: sn-glycerol 3-phosphate from glycerol
Step 1 of 1: glycerol kinase (EC 2.7.1.30). Genes: glpK (Cdeb_00062, A0A420VH97)
  glycerol + ATP = sn-glycerol 3-phosphate + ADP + H(+) [RHEA:21644]

Sub-pathway: glycerone phosphate from sn-glycerol 3-phosphate (anaerobic route)
Step 1 of 1: glycerol-3-phosphate dehydrogenase (EC 1.1.5.3). Genes: Cdeb_00060 (A0A420VHX1)
  a quinone + sn-glycerol 3-phosphate = dihydroxyacetone phosphate + a quinol [RHEA:18977]
